Folate biosynthesis - Methyloprofundus sp. INp10_methR40d
KEGG pathway mein00790
Organism: Methyloprofundus sp. INp10_methR40d (Prokaryotes > Bacteria > other Gammaproteobacteria > Methyloprofundus)
Derived from the reference map by orthology, which does not show that the pathway is active here.
Class: Metabolism > Metabolism of cofactors and vitamins

PreQ1 biosynthesis, GTP => 7-Aminomethyl-7-deazaguanine (module M00988, complete in this genome):
1) GTP => Formamidopyrimidine nucleoside triphosphate. GTP + H2O <=> Formamidopyrimidine nucleoside triphosphate (R00428, EC 3.5.4.16). Catalysed by GTP cyclohydrolase IA: methR_P1942.
2) Formamidopyrimidine nucleoside triphosphate => 2,5-Diaminopyrimidine nucleoside triphosphate. Formamidopyrimidine nucleoside triphosphate + H2O <=> 2,5-Diaminopyrimidine nucleoside triphosphate + Formate (R05046, EC 3.5.4.16). Catalysed by GTP cyclohydrolase IA: methR_P1942.
3) 2,5-Diaminopyrimidine nucleoside triphosphate <=> 2,5-Diamino-6-(5'-triphosphoryl-3',4'-trihydroxy-2'-oxopentyl)-amino-4-oxopyrimidine (R05048, EC 3.5.4.16). Catalysed by GTP cyclohydrolase IA: methR_P1942.
4) 2,5-Diamino-6-(5'-triphosphoryl-3',4'-trihydroxy-2'-oxopentyl)-amino-4-oxopyrimidine => 7,8-Dihydroneopterin 3'-triphosphate. 7,8-Dihydroneopterin 3'-triphosphate + H2O <=> 2,5-Diamino-6-(5'-triphosphoryl-3',4'-trihydroxy-2'-oxopentyl)-amino-4-oxopyrimidine (R04639, EC 3.5.4.16). Catalysed by GTP cyclohydrolase IA: methR_P1942.
5) 7,8-Dihydroneopterin 3'-triphosphate => 6-Carboxy-5,6,7,8-tetrahydropterin. 7,8-Dihydroneopterin 3'-triphosphate + H2O <=> 6-Carboxy-5,6,7,8-tetrahydropterin + Acetaldehyde + Triphosphate (R09959, EC 4.1.2.50). Catalysed by 6-pyruvoyltetrahydropterin/6-carboxytetrahydropterin synthase: methR_P2541.
6) 6-Carboxy-5,6,7,8-tetrahydropterin => 7-Carboxy-7-carbaguanine. 6-Carboxy-5,6,7,8-tetrahydropterin <=> 7-Carboxy-7-carbaguanine + Ammonia (R10002, EC 4.3.99.3). Catalysed by 7-carboxy-7-deazaguanine synthase: methR_P1810.
7) 7-Carboxy-7-carbaguanine => 7-Cyano-7-carbaguanine. 2 ATP + Ammonia + 7-Carboxy-7-carbaguanine <=> 2 AMP + 2 Diphosphate + 7-Cyano-7-carbaguanine (R09978, EC 6.3.4.20). Catalysed by 7-cyano-7-deazaguanine synthase: methR_P0914.
8) 7-Cyano-7-carbaguanine => 7-Aminomethyl-7-carbaguanine. 7-Aminomethyl-7-carbaguanine + 2 NADP+ <=> 7-Cyano-7-carbaguanine + 2 NADPH + 2 H+ (R07605, EC 1.7.1.13). Catalysed by 7-cyano-7-deazaguanine reductase: methR_P2258.

Molybdenum cofactor biosynthesis, GTP => molybdenum cofactor (module M00880, complete in this genome):
1) GTP => (8S)-3',8-Cyclo-7,8-dihydroguanosine 5'-triphosphate. GTP + S-Adenosyl-L-methionine + Reduced acceptor <=> (8S)-3',8-Cyclo-7,8-dihydroguanosine 5'-triphosphate + 5'-Deoxyadenosine + L-Methionine + Acceptor (R09394, EC 4.1.99.22). Catalysed by GTP 3',8-cyclase: methR_P2936.
2) (8S)-3',8-Cyclo-7,8-dihydroguanosine 5'-triphosphate => Precursor Z. (8S)-3',8-Cyclo-7,8-dihydroguanosine 5'-triphosphate + H2O <=> Precursor Z + Diphosphate (R11372, EC 4.6.1.17). Catalysed by cyclic pyranopterin monophosphate synthase: methR_P2739.
3) Precursor Z => Molybdopterin. Precursor Z + 2 Thiocarboxy-[sulfur-carrier protein] <=> Molybdopterin + 2 Sulfur-carrier protein (R09395, EC 2.8.1.12). Catalysed by molybdopterin synthase catalytic subunit: methR_P2737.
4) Molybdopterin => Adenylated molybdopterin. ATP + Molybdopterin <=> Diphosphate + Adenylated molybdopterin (R09726, EC 2.7.7.75). Catalysed by molybdopterin adenylyltransferase: methR_P3429.
5) Adenylated molybdopterin => Molybdoenzyme molybdenum cofactor. Adenylated molybdopterin + Molybdate <=> Molybdoenzyme molybdenum cofactor + AMP + H2O (R09735, EC 2.10.1.1). Catalysed by molybdopterin molybdotransferase: methR_P2185, methR_P3913, methR_P3915.

Tetrahydrofolate biosynthesis, GTP => THF (module M00126, partly present):
1) GTP => Formamidopyrimidine nucleoside triphosphate. Reaction R00428 (methR_P1942), as in step 1 of module M00988.
2) Formamidopyrimidine nucleoside triphosphate => 2,5-Diaminopyrimidine nucleoside triphosphate. Reaction R05046 (methR_P1942), as in step 2 of module M00988.
3) 2,5-Diaminopyrimidine nucleoside triphosphate => 2,5-Diamino-6-(5'-triphosphoryl-3',4'-trihydroxy-2'-oxopentyl)-amino-4-oxopyrimidine. Reaction R05048 (methR_P1942), as in step 3 of module M00988.
4) 2,5-Diamino-6-(5'-triphosphoryl-3',4'-trihydroxy-2'-oxopentyl)-amino-4-oxopyrimidine => 7,8-Dihydroneopterin 3'-triphosphate. Reaction R04639 (methR_P1942), as in step 4 of module M00988.
5) 7,8-Dihydroneopterin 3'-triphosphate => Dihydroneopterin phosphate. Reaction R04638. No gene is listed for this step.
6) Dihydroneopterin phosphate => 7,8-Dihydroneopterin. Reaction R04621. No gene is listed for this step.
7) 7,8-Dihydroneopterin => 6-(Hydroxymethyl)-7,8-dihydropterin. 7,8-Dihydroneopterin <=> Glycolaldehyde + 6-(Hydroxymethyl)-7,8-dihydropterin (R03504, EC 4.1.2.25). Catalysed by 7,8-dihydroneopterin aldolase/epimerase/oxygenase: methR_P3359.
8) 6-(Hydroxymethyl)-7,8-dihydropterin => 6-Hydroxymethyl-7,8-dihydropterin diphosphate. ATP + 6-(Hydroxymethyl)-7,8-dihydropterin <=> AMP + 6-Hydroxymethyl-7,8-dihydropterin diphosphate (R03503, EC 2.7.6.3). Catalysed by 2-amino-4-hydroxy-6-hydroxymethyldihydropteridine diphosphokinase: methR_P0960, methR_P3360.
9) From the product of step 7: 6-(Hydroxymethyl)-7,8-dihydropterin => Dihydropteroate. 6-(Hydroxymethyl)-7,8-dihydropterin + 4-Aminobenzoate <=> Dihydropteroate + H2O (R03066, EC 2.5.1.15). Catalysed by dihydropteroate synthase: methR_P0791.
10) From the product of step 8: 6-Hydroxymethyl-7,8-dihydropterin diphosphate => Dihydropteroate. 6-Hydroxymethyl-7,8-dihydropterin diphosphate + 4-Aminobenzoate <=> Diphosphate + Dihydropteroate (R03067, EC 2.5.1.15). Catalysed by dihydropteroate synthase: methR_P0791.
11) Dihydropteroate => Dihydrofolate. ATP + Dihydropteroate + L-Glutamate <=> ADP + Orthophosphate + Dihydrofolate (R02237, EC 6.3.2.12, 6.3.2.17). Catalysed by dihydrofolate synthase / folylpolyglutamate synthase: methR_P1439.
12) Dihydrofolate <=> Tetrahydrofolate. Tetrahydrofolate + NAD+ <=> Dihydrofolate + NADH + H+ (R00936, EC 1.5.1.3). Catalysed by dihydrofolate reductase: methR_P3643. Alternatively: Tetrahydrofolate + NADP+ <=> Dihydrofolate + NADPH + H+ (R00939, EC 1.5.1.3). Catalysed by dihydrofolate reductase: methR_P3643.

Further reactions:
GTP => 2,5-Diamino-6-(5-phospho-D-ribosylamino)pyrimidin-4(3H)-one. GTP + 4 H2O <=> Formate + 2,5-Diamino-6-(5-phospho-D-ribosylamino)pyrimidin-4(3H)-one + 2 Orthophosphate (R00425, EC 3.5.4.25). Catalysed by GTP cyclohydrolase II: methR_P2634; 3,4-dihydroxy 2-butanone 4-phosphate synthase / GTP cyclohydrolase II: methR_P0525.
7,8-Dihydroneopterin 3'-triphosphate => 6-Pyruvoyltetrahydropterin. 7,8-Dihydroneopterin 3'-triphosphate <=> 6-Pyruvoyltetrahydropterin + Triphosphate (R04286, EC 4.2.3.12). Catalysed by 6-pyruvoyltetrahydropterin/6-carboxytetrahydropterin synthase: methR_P2541.
7,8-Dihydroneopterin => 7,8-Dihydroxanthopterin. 7,8-Dihydroneopterin + Oxygen <=> 7,8-Dihydroxanthopterin + Formate + Glycolaldehyde (R11037, EC 1.13.11.81). Catalysed by 7,8-dihydroneopterin aldolase/epimerase/oxygenase: methR_P3359.
7,8-Dihydroneopterin <=> 7,8-Dihydromonapterin (R11073, EC 5.1.99.8). Catalysed by 7,8-dihydroneopterin aldolase/epimerase/oxygenase: methR_P3359.
Dihydrofolate <=> Folate. Dihydrofolate + NAD+ <=> Folate + NADH + H+ (R02235, EC 1.5.1.3). Catalysed by dihydrofolate reductase: methR_P3643.
Folate => Tetrahydrofolate. Tetrahydrofolate + 2 NAD+ <=> Folate + 2 NADH + 2 H+ (R00937, EC 1.5.1.3). Catalysed by dihydrofolate reductase: methR_P3643.
Tetrahydrofolate <=> THF-L-glutamate. ATP + Tetrahydrofolate + L-Glutamate <=> ADP + Orthophosphate + THF-L-glutamate (R00942, EC 6.3.2.17). Catalysed by dihydrofolate synthase / folylpolyglutamate synthase: methR_P1439.
Folate => Tetrahydrofolate. Tetrahydrofolate + 2 NADP+ <=> Folate + 2 NADPH + 2 H+ (R00940, EC 1.5.1.3). Catalysed by dihydrofolate reductase: methR_P3643.
Dihydrofolate <=> Folate. Dihydrofolate + NADP+ <=> Folate + NADPH + H+ (R02236, EC 1.5.1.3). Catalysed by dihydrofolate reductase: methR_P3643.
4a-Hydroxytetrahydrobiopterin => Dihydrobiopterin. 4a-Hydroxytetrahydrobiopterin <=> Dihydrobiopterin + H2O (R04734, EC 4.2.1.96). Catalysed by 4a-hydroxytetrahydrobiopterin dehydratase: methR_P2639.
7,8-Dihydrobiopterin => Tetrahydrobiopterin. Tetrahydrobiopterin + NADP+ <=> 7,8-Dihydrobiopterin + NADPH + H+ (R11765, EC 1.5.1.3, 1.5.1.33). Catalysed by dihydrofolate reductase: methR_P3643; pteridine reductase: methR_P3361.
Molybdoenzyme molybdenum cofactor => Guanylyl molybdenum cofactor. Molybdoenzyme molybdenum cofactor + GTP <=> Guanylyl molybdenum cofactor + Diphosphate (R11581, EC 2.7.7.77). Catalysed by molybdenum cofactor guanylyltransferase: methR_P3301.
Chorismate => 4-Amino-4-deoxychorismate. Chorismate + L-Glutamine <=> 4-Amino-4-deoxychorismate + L-Glutamate (R01716, EC 2.6.1.85). Catalysed by para-aminobenzoate synthetase component I: methR_P1969.
4-Amino-4-deoxychorismate => 4-Aminobenzoate. 4-Amino-4-deoxychorismate <=> 4-Aminobenzoate + Pyruvate (R05553, EC 4.1.3.38). Catalysed by 4-amino-4-deoxychorismate lyase: methR_P2505.
Biopterin => Tetrahydrobiopterin. Tetrahydrobiopterin + 2 NADP+ <=> Biopterin + 2 NADPH + 2 H+ (R01812, EC 1.5.1.33). Catalysed by pteridine reductase: methR_P3361.
5,6,7,8-Tetrahydromethanopterin => Tetrahydrosarcinapterin. ATP + 5,6,7,8-Tetrahydromethanopterin + L-Glutamate <=> ADP + Orthophosphate + Tetrahydrosarcinapterin (R09594, EC 6.3.2.33). Catalysed by tetrahydromethanopterin:alpha-L-glutamate ligase: methR_P2100.
7,8-Dihydromethanopterin => 5,6,7,8-Tetrahydromethanopterin. 5,6,7,8-Tetrahydromethanopterin + Acceptor <=> 7,8-Dihydromethanopterin + Reduced acceptor (R10802, EC 1.5.99.15). Catalysed by dihydromethanopterin reductase (acceptor): methR_P0790.
5-Phospho-alpha-D-ribose 1-diphosphate + 4-Hydroxybenzoate => 4-(beta-D-Ribofuranosyl)phenol 5'-phosphate. 5-Phospho-alpha-D-ribose 1-diphosphate + 4-Hydroxybenzoate <=> 4-(beta-D-Ribofuranosyl)phenol 5'-phosphate + CO2 + Diphosphate (R11102, EC 2.4.2.54). Catalysed by beta-ribofuranosylaminobenzene 5'-phosphate synthase: methR_P2330.
Biopterin => 7,8-Dihydrobiopterin. 7,8-Dihydrobiopterin + NADP+ <=> Biopterin + NADPH + H+ (R12644, EC 1.5.1.33). Catalysed by pteridine reductase: methR_P3361.
THF-polyglutamate <=> THF-polyglutamate. ATP + THF-polyglutamate(n) + L-Glutamate <=> ADP + Orthophosphate + THF-polyglutamate(n+1) (R04241, EC 6.3.2.17). Catalysed by dihydrofolate synthase / folylpolyglutamate synthase: methR_P1439.

Modules complete in this genome:
Molybdenum cofactor biosynthesis, GTP => molybdenum cofactor (M00880)
PreQ1 biosynthesis, GTP => 7-Aminomethyl-7-deazaguanine (M00988)
